Carbohydrate-active enzymes of one genome, by CAZy family (locus or protein name [GenBank protein]).
Glycoside Hydrolases (GH) in 3 proteins; GlycosylTransferases (GT) in 23 proteins; Carbohydrate Esterases (CE) in 1 proteins; Carbohydrate-Binding Modules (CBM) in 1 proteins

GH23
  A9468_003480 [QYH00979.1]
GH23+CBM50
  A9468_002625 [QYH00589.1]
GH73
  A9468_007590 [QYG99828.1]
GT2
  A9468_007150 [QYG99743.1]
  A9468_005645 [QYG99473.1]
  A9468_005560 [QYG99456.1]
  A9468_005600 [QYG99464.1]
  A9468_007145 [QYG99742.1]
GT2+GT2
  A9468_005595 [QYG99463.1]
GT4
  A9468_005545 (PglA) [QYG99453.1]
  A9468_005565 [QYG99457.1]
  A9468_005555 [QYG99455.1]
GT8
  A9468_007155 [QYG99744.1]
GT9
  A9468_005650 (WaaF) [QYG99474.1]
GT19
  A9468_000870 [QYH00275.1]
GT28
  A9468_005085 (MurG) [QYG99376.1]
GT30
  A9468_002855 (WaaA) [QYH00630.1]
GT32
  A9468_005605 [QYG99465.1]
GT42
  A9468_005615 [QYG99467.1]
GT51
  A9468_002045 [QYH00484.1]
  A9468_000500 (PbpC) [QYH00205.1]
GT66
  A9468_005550 [QYG99454.1]
GT107+GT107
  A9468_007060 [QYG99728.1]
GT119
  A9468_002295 [QYH00527.1]
GTnc
  A9468_007170 [QYG99747.1]
  A9468_006555 (PseG) [QYG99642.1]
CE11
  A9468_000115 [QYH00134.1]

The entry described above is Campylobacter coli 2015D-0223.